Path2Models BMID000000141403: Biosynthesis of vancomycin group antibiotics
Organism: Burkholderia ambifaria (strain MC40-6)
1 reaction and 5 genes.
The model assigns no subsystems; reactions are grouped by the KEGG pathway of their KEGG reaction, so a group may be only a fragment of its pathway. Arrows are two-way because the pipeline did not curate directions.

1. dTDPglucose 4,6-hydro-lyase, EC 4.2.1.46
   H2O + dTDP-4-dehydro-6-deoxy-alpha-D-glucose <-> dTDP-alpha-D-glucose  (intracellular)
   Genes: BamMC406_0162 or BamMC406_0761 or BamMC406_2289 or BamMC406_6389 or MetaCyc_GH38_784_MONOMER
   KEGG R06513